Glutathione metabolism in Bordetella genomosp. 5

Class: Sulfur metabolism. Proteins placed by automatic annotation (unreviewed entries).

Member: gamma-glutamyltransferase (EC 2.3.2.2); glutathione gamma-glutamate hydrolase (EC 3.4.19.13). Genes: CAL25_07435 (A0A261TVU1)
  an N-terminal (5-L-glutamyl)-[peptide] + an alpha-amino acid = 5-L-glutamyl amino acid + an N-terminal L-alpha-aminoacyl-[peptide] [RHEA:23904]
  an S-substituted glutathione + H2O = an S-substituted L-cysteinylglycine + L-glutamate [RHEA:59468]
  glutathione + H2O = L-cysteinylglycine + L-glutamate [RHEA:28807]
Member: glutathione gamma-glutamate hydrolase (EC 3.4.19.13); gamma-glutamyltransferase (EC 2.3.2.2). Genes: CAL25_19655 (A0A261TEI5), CAL25_13980 (A0A261TJE3)
  glutathione + H2O = L-cysteinylglycine + L-glutamate [RHEA:28807]
  an S-substituted glutathione + H2O = an S-substituted L-cysteinylglycine + L-glutamate [RHEA:59468]
  an N-terminal (5-L-glutamyl)-[peptide] + an alpha-amino acid = 5-L-glutamyl amino acid + an N-terminal L-alpha-aminoacyl-[peptide] [RHEA:23904]
